7,8-dihydroneopterin triphosphate biosynthesis in Kocuria rhizophila DC2201

Class: Cofactor biosynthesis. Proteins placed by automatic annotation (unreviewed entries).

Sub-pathway: 7,8-dihydroneopterin triphosphate from GTP
Step 1 of 1: GTP cyclohydrolase I (EC 3.5.4.16). Genes: folE (KRH_19270, B2GG73)
  GTP + H2O = 7,8-dihydroneopterin 3'-triphosphate + formate + H(+) [RHEA:17473]
